Oxidoreductases: acting on superoxide as acceptor (EC 1.15) in the metabolic network rhea_SCHPO of Schizosaccharomyces pombe (strain 972 / ATCC 24843) (Fission yeast)

- superoxide dismutase: 2 superoxide + 2 H(+) <=> H2O2 + O2 [generic compartment 1]. Genes: sod1 or sod2. EC 1.15.1.1
